One subsystem of 2754045.3 (emmamglass/ProbioticsAndWomensHealth), a genome-scale metabolic model of Aeromicrobium phoceense: 10 reactions and 13 genes.
The model file names no subsystems; reactions are grouped by the subsystem or pathway that their identifiers have in BiGG, VMH, KEGG or MetaCyc, so a group may be only a fragment of its pathway.
The model names genes by KEGG entries, such as aer:AERYTH_04135. These are probably homologs, not this organism's own genes.

1. ATP:5-fluorouridine 5'-phosphotransferase, EC 2.7.1.48
   5-Fluorouridine + ATP ⇌ 5-Fluorouridine monophosphate + ADP + H+  (cytosol)
   Genes: aer:AERYTH_04135 or bfx:BC359_20530 or djj:COP05_03410

2. 6-Methylthiopurine 5'-Monophosphate Ribonucleotide:Diphosphate Phospho-D-Ribosyltransferase, EC 2.4.2.8
   6-Methylmercaptopurine + PRPP ⇌ 6-Methylthioinosine-5'-monophosphate + PPi + H+  (cytosol)
   Genes: aef:GEV26_16065

3. 6-Thioinosine 5'-Monophosphate:Diphosphate Phospho-D-Ribosyltransferase, EC 2.4.2.8
   Mercaptopurine + PRPP ⇌ 6-Thioinosine 5'-monophosphate + PPi + H+  (cytosol)
   Genes: aef:GEV26_16065

4. 6-thioinosine 5'-monophosphate:NAD+ oxidoreductase, EC 1.1.1.205
   6-Thioinosine 5'-monophosphate + H2O + NAD ⇌ 6-Thioxanthine 5'-monophosphate + NADH + H+  (cytosol)
   Genes: aer:AERYTH_02445 or aef:GEV26_14640 or aer:AERYTH_14090 or nzo:SAMEA4504057_2079

5. 6-Thioxanthine 5'-Monophosphate:L-Glutamine Amido-Ligase (Amp-Forming), EC 6.3.5.2
   H2O + ATP + L-Glutamine + 6-Thioxanthine 5'-monophosphate ⇌ 6-Thioguanosine monophosphate + PPi + AMP + L-Glutamate + 3 H+  (cytosol)
   Genes: aef:GEV26_14605

6. 6-Thioguanosine Monophosphate:Diphosphate Phospho-D-Ribosyltransferase, EC 2.4.2.8
   Thioguanine + PRPP ⇌ 6-Thioguanosine monophosphate + PPi + H+  (cytosol)
   Genes: aef:GEV26_16065

7. 5'-deoxy-5-fluorocytidine aminohydrolase, EC 3.5.4.5
   5'-Deoxy-5-fluorocytidine + H2O + H+ ⇌ Doxifluridine + NH3  (cytosol)
   Genes: aer:AERYTH_04090 or dau:Daud_2046

8. 5'-deoxy-5-fluorouridine:phosphate deoxy-alpha-D-ribosyltransferase, EC 2.4.2.4
   5-FU + 5-Deoxyribose-1-phosphate → Phosphate + Doxifluridine  (cytosol)
   Genes: aer:AERYTH_04100

9. 5-fluorodeoxyuridine:phosphate deoxy-alpha-D-ribosyltransferase, EC 2.4.2.4
   deoxyribose-1-phosphate + 5-FU → Floxuridine + Phosphate  (cytosol)
   Genes: aer:AERYTH_04100

10. ATP:5-fluorodeoxyuridine 5'-phosphotransferase, EC 2.7.1.21
   Floxuridine + ATP ⇌ 5-Fluorodeoxyuridine monophosphate + ADP + H+  (cytosol)
   Genes: aer:AERYTH_08245

Subsystem: Drug metabolism - other enzymes